Clusters of the STRING functional association network
Organism: Acinetobacter schindleri
Each line gives the genes, then the name.

recR, APX62980.1, APX62982.1, APX62984.1, APX62985.1 -> Mixed, incl. HIT domain, and Topoisomerases, DnaG-type primases, OLD family nucleases and RecR proteins
APX64079.1, APX64080.1, znuC, znuB, APX64083.1 -> Response to zinc ion, and Zinc ion transport
nadC, pncA, pncB, glnE, nadE, nudC, sthA, APX62604.1, APX62605.1, APX62694.1, APX62695.1, APX62696.1, glnK, cobB, APX63180.1, APX63181.1, APX63182.1, glnD, nadK, nadB, APX63319.1, APX63538.1, nadA, APX63699.1, APX63700.1, pntB, pntAB, pntAA, APX64029.1, APX64031.1, nrdR, amtB, glnB, APX64036.1, APX64037.1 -> Mixed, incl. Nicotinate and nicotinamide metabolism, and Ammonium/urea transporter
nadC, pncA, pncB, nadE, nudC, sthA, APX62604.1, APX62605.1, APX62694.1, APX62695.1, APX62696.1, cobB, nadK, nadB, APX63319.1, nadA, APX63699.1, pntB, pntAB, pntAA -> Nicotinate and nicotinamide metabolism, and Protein deacylation
nadC, pncA, pncB, nadE, nudC, sthA, cobB, nadK, nadB, APX63319.1, nadA, pntB, pntAB, pntAA -> Nicotinate and nicotinamide metabolism
nadE, nudC, sthA, cobB, nadK, APX63319.1 -> Nicotinate and nicotinamide metabolism
nadC, pncA, pncB, nadB, nadA -> NAD biosynthetic process
glnE, glnK, APX63180.1, APX63181.1, APX63182.1, glnD, APX63538.1, APX63700.1, APX64029.1, APX64031.1, nrdR, amtB, glnB, APX64036.1, APX64037.1 -> Mixed, incl. Ammonium/urea transporter, and Regulation of nitrogen utilization
glnK, APX63538.1, APX63700.1, APX64029.1, APX64031.1, nrdR, amtB, glnB, APX64036.1, APX64037.1 -> Mixed, incl. Ammonium/urea transporter, and Nitrogen regulatory protein PII
APX64029.1, APX64031.1, nrdR, APX64036.1, APX64037.1 -> Mixed, incl. DedA family, and ATP-cone domain
glnK, APX63538.1, APX63700.1, amtB, glnB -> Ammonium/urea transporter, and Nitrogen regulatory protein PII
glnE, APX63180.1, APX63181.1, APX63182.1, glnD -> GlnD PII-uridylyltransferase, and Valine transport
psd, pgsA, APX62045.1, APX62046.1, APX62047.1, APX62048.1, hflX, APX62050.1, APX62051.1, APX62669.1, APX62670.1, APX62671.1, APX62672.1, APX62673.1, APX62674.1, APX62918.1, APX62919.1, APX62920.1, APX63632.1, APX63633.1, APX63785.1, pssA, rlmJ, APX63788.1, APX63789.1, pgpA -> Mixed, incl. Glycerophospholipid metabolism, and Cell death
psd, pgsA, APX62669.1, APX62670.1, APX62671.1, APX62672.1, APX62673.1, APX62674.1, APX62918.1, APX62919.1, APX62920.1, APX63632.1, APX63633.1, APX63785.1, pssA, rlmJ, APX63788.1, APX63789.1, pgpA -> Mixed, incl. Glycerophospholipid metabolism, and Carboxylic acid binding
psd, APX62669.1, APX62670.1, APX62671.1, APX62672.1, APX62673.1, APX62674.1, APX63785.1, pssA, rlmJ, APX63788.1, APX63789.1 -> Mixed, incl. Glycerophospholipid metabolism, and Monosaccharide binding
psd, APX62674.1, APX63785.1, pssA, rlmJ, APX63788.1, APX63789.1 -> Mixed, incl. Glycerophospholipid metabolism, and Monosaccharide binding
APX62669.1, APX62670.1, APX62671.1, APX62672.1, APX62673.1 -> Mixed, incl. Inner membrane protein YqiJ, and pfkB family carbohydrate kinase
pgsA, APX62918.1, APX63632.1, APX63633.1, pgpA -> Phospholipase D. Active site motifs., and Phospholipid metabolism
ileS, argS, leuS, aspS, pheS, pheT, valS, lysS, proS, metG -> Aminoacyl-tRNA synthetase, class Ia, anticodon-binding, and phenylalanyl-tRNA aminoacylation
APX62047.1, APX62048.1, hflX, APX62050.1, APX62051.1 -> Cell death, and Cellular response to phosphate starvation
APX62584.1, trmJ, queD, APX63271.1, APX63272.1, queF, APX63274.1, mltB, rlpA, APX63277.1, queE, queC, APX63314.1, bcp, queA, APX63682.1, APX63683.1, APX63684.1, tgt -> Mixed, incl. Queuosine metabolic process, and ATP-binding cassette (ABC) transporter complex
queD, queF, queE, queC, APX63314.1, bcp, queA, APX63682.1, APX63683.1, APX63684.1, tgt -> Queuosine metabolic process, and MamQ/LemA
queD, queF, queE, queC, APX63314.1, bcp -> Queuosine metabolic process, and Redoxin
queA, APX63682.1, APX63683.1, APX63684.1, tgt -> Queuosine biosynthesis, and MamQ/LemA
ileS, argS, leuS, proS, metG -> Aminoacyl-tRNA synthetase, class Ia, anticodon-binding
APX63271.1, APX63272.1, APX63274.1, mltB, rlpA, APX63277.1 -> Mixed, incl. ABC-2 type transporter, and Transglycosylase SLT domain
APX61499.1, APX61500.1, APX61501.1, APX61502.1, APX61503.1, gph-1, ubiG, dsbA-1, APX61721.1, APX61722.1, ubiB, APX61724.1, ubiE, APX61726.1, APX62163.1, zapA, APX62309.1, APX62310.1, pepP, APX62315.1, APX62316.1, APX62317.1, APX62373.1, ubiC, ubiA, APX62376.1, APX62377.1, coq7, APX63436.1, APX63809.1 -> Mixed, incl. Ubiquinone and other terpenoid-quinone biosynthesis, and Response to cobalt ion
ubiG, APX61721.1, APX61722.1, ubiB, APX61724.1, ubiE, APX61726.1, APX62163.1, zapA, APX62309.1, APX62310.1, pepP, APX62315.1, APX62316.1, APX62317.1, APX62373.1, ubiC, ubiA, APX62376.1, APX62377.1, coq7, APX63436.1, APX63809.1 -> Mixed, incl. Ubiquinone and other terpenoid-quinone biosynthesis, and Ubiquinone metabolic process
ubiG, APX61721.1, APX61722.1, ubiB, APX61724.1, ubiE, APX61726.1, APX62163.1, APX62315.1, APX62316.1, APX62317.1, coq7, APX63436.1, APX63809.1 -> Ubiquinone and other terpenoid-quinone biosynthesis, and Regulation of ketone biosynthetic process
ubiG, APX62163.1, APX62315.1, APX62316.1, APX62317.1 -> Squalene epoxidase, and PhnB-like
APX61721.1, APX61722.1, ubiB, APX61724.1, APX61726.1 -> Mixed, incl. Regulation of ketone biosynthetic process, and Acyl transferase/acyl hydrolase/lysophospholipase
APX62373.1, ubiC, ubiA, APX62376.1, APX62377.1 -> Ubiquinone biosynthesis, and Lipase, secreted
APX61499.1, APX61500.1, APX61501.1, APX61502.1, APX61503.1, gph-1, dsbA-1 -> Mixed, incl. Response to cobalt ion, and DSBA-like thioredoxin domain
APX61512.1, APX61513.1, rarA, glmM, APX61981.1, APX61982.1, APX62124.1, APX62705.1, APX62718.1, APX62823.1, APX62930.1, APX63190.1, glmU, glmS, manB, exoB, APX64124.1, galU, APX64126.1, APX64127.1, APX64128.1, APX64129.1, APX64130.1, APX64131.1, APX64132.1, xanB, APX64134.1, APX64135.1, rfbC, rmlA, rfbD, rfbB, APX64140.1, APX64141.1, APX64142.1, APX64143.1, APX64144.1, APX64145.1, APX64146.1, APX64147.1, APX64148.1, APX64149.1, vipB, vipA, APX64152.1, APX64153.1, APX64154.1, APX64155.1, APX64156.1, mutY, APX64158.1, APX64159.1, tag -> Polysaccharide biosynthetic process, and Amino sugar and nucleotide sugar metabolism
glmM, APX61981.1, APX61982.1, APX62124.1, APX62705.1, APX62718.1, APX62823.1, glmU, glmS, manB, exoB, APX64124.1, galU, APX64126.1, APX64127.1, APX64128.1, APX64129.1, APX64130.1, APX64131.1, APX64132.1, xanB, APX64135.1, rfbC, rmlA, rfbD, rfbB, APX64140.1, APX64141.1, APX64142.1, APX64143.1, APX64144.1, APX64145.1, APX64146.1, APX64147.1, APX64148.1, APX64149.1, vipB, vipA, APX64152.1 -> Polysaccharide biosynthetic process, and Amino sugar and nucleotide sugar metabolism
APX61981.1, APX61982.1, APX62718.1, exoB, APX64124.1, galU, APX64126.1, APX64127.1, APX64128.1, APX64129.1, APX64130.1, APX64131.1, APX64132.1, APX64135.1, rfbC, rmlA, rfbD, rfbB, APX64140.1, APX64141.1, APX64142.1, APX64143.1, APX64144.1, APX64145.1, APX64146.1, APX64147.1, APX64148.1, APX64149.1, vipB, vipA, APX64152.1 -> Polysaccharide biosynthetic process, and NAD-dependent epimerase/dehydratase
APX64126.1, APX64127.1, APX64128.1, APX64129.1, APX64130.1, APX64131.1, APX64132.1, APX64135.1, rfbC, rmlA, rfbD, rfbB, APX64140.1, APX64141.1, APX64142.1, APX64143.1, APX64144.1, APX64145.1, APX64146.1, APX64147.1, APX64148.1, APX64149.1, vipB, vipA, APX64152.1 -> Polysaccharide biosynthetic process, and Polysaccharide biosynthesis protein
APX64135.1, rfbC, rmlA, rfbD, rfbB, APX64140.1, APX64141.1, APX64142.1, APX64143.1, APX64144.1, APX64145.1, APX64146.1, APX64147.1, APX64148.1, APX64149.1, vipB, vipA, APX64152.1 -> Lipopolysaccharide biosynthetic process, and Bacterial sugar transferase
APX64140.1, APX64141.1, APX64142.1, APX64143.1, APX64144.1, APX64145.1, APX64146.1, APX64149.1, vipB, vipA, APX64152.1 -> O antigen metabolic process, and Glycosyltransferase subfamily 4-like, N-terminal domain
APX64140.1, APX64141.1, APX64142.1, APX64144.1, APX64145.1, APX64146.1 -> Glycosyltransferase subfamily 4-like, N-terminal domain, and O antigen metabolic process
